Organism: Callithrix jacchus

Ligands in cell-cell communication lists:
- LTF: listed by ConnectomeDB2025; inferred from the human pair; PMID 1464627

Receptor: LRP11